MapMan bin: Lipid metabolism > fatty acid biosynthesis > citrate shuttle
Species: Elaeis guineensis
Database: MapMan bin assignment (PLAZA 5.0)
Identifier: 5.1.1
Parent bin: Lipid metabolism > fatty acid biosynthesis
Child terms with annotated genes: Lipid metabolism > fatty acid biosynthesis > citrate shuttle > mitochondrial dicarboxylate transporter (2); Lipid metabolism > fatty acid biosynthesis > citrate shuttle > ATP-dependent citrate lyase heterodimer (5); Lipid metabolism > fatty acid biosynthesis > citrate shuttle > cytosolic NAD-dependent malate dehydrogenase (4); Lipid metabolism > fatty acid biosynthesis > citrate shuttle > cytosolic NADP-dependent malic enzyme (2); Lipid metabolism > fatty acid biosynthesis > citrate shuttle > MPC pyruvate carrier complex (4)

Lipid metabolism > fatty acid biosynthesis > citrate shuttle > mitochondrial dicarboxylate transporter (2):
- p5.00_sc00001_p0206
- p5.00_sc00135_p0055

Lipid metabolism > fatty acid biosynthesis > citrate shuttle > ATP-dependent citrate lyase heterodimer (5):
- p5.00_sc00007_p0251
- p5.00_sc00025_p0106
- p5.00_sc00010_p0021
- p5.00_sc00033_p0230
- p5.00_sc00025_p0189

Lipid metabolism > fatty acid biosynthesis > citrate shuttle > cytosolic NAD-dependent malate dehydrogenase (4):
- p5.00_sc00023_p0068
- p5.00_sc00076_p0015
- p5.00_sc00205_p0047
- p5.00_sc02105_p0001

Lipid metabolism > fatty acid biosynthesis > citrate shuttle > cytosolic NADP-dependent malic enzyme (2):
- p5.00_sc00001_p0141
- p5.00_sc00059_p0039

Lipid metabolism > fatty acid biosynthesis > citrate shuttle > MPC pyruvate carrier complex (4):
p5.00_sc00002_p0138, p5.00_sc00004_p0258, p5.00_sc00023_p0194, p5.00_sc00304_p0006
